# Biotin metabolism - Arcobacter suis
KEGG pathway asui00780
Organism: Arcobacter suis (Prokaryotes > Bacteria > Campylobacterota > Arcobacter)
Genes are placed on KEGG's reference pathway by orthology. The organism may not use every step.
Class: Metabolism > Metabolism of cofactors and vitamins

Biotin (vitamin H or vitamin B7) is the essential cofactor of biotin-dependent carboxylases, such as pyruvate carboxylase and acetyl-CoA carboxylase. Mammals cannot synthesize biotin, while in bacteria, fungi, and plants it is synthesized from pimelate thioester through different pathways. In E. coli and many organisms, pimelate thioester is derived from malonyl-ACP. The pathway starts with the methylation to malonyl-ACP methyl ester, followed by the fatty acid chain elongation cycle to form pimeloyl-ACP methyl ester, which is then demethylated to form pimeloyl-ACP. Pimeloyl-ACP is converted to biotin through the final four steps in the biotin bicyclic ring assembly, which are conserved among biotin-producing organisms. In B. subtilis, biotin is derived from pimeloyl-ACP formed by oxidative cleavage of long-chain acyl-ACPs. Some bacteria synthesize biotin from pimeloyl-CoA derived from pimelate. Biotin is covalently attached to biotin-dependent carboxylase by biotin protein ligase, also known as holocarboxylase synthase in mammals, to form an active holocarboxylase. After degradation of the biotinylated carboxylase into biocytin, it is further degraded by biotinidase to release free biotin, which is recycled in holocarboxylase synthesis. Biotin is catabolized by beta-oxidation of the valeric acid side chain or oxidation of sulfur in the heterocyclic ring.

## Biotin biosynthesis, pimeloyl-ACP/CoA => biotin (module M00123, complete in this genome)
1) Pimeloyl-[acyl-carrier protein] => 8-Amino-7-oxononanoate. Pimeloyl-[acyl-carrier protein] + L-Alanine <=> 8-Amino-7-oxononanoate + Acyl-carrier protein + CO2 (R10124, EC 2.3.1.47). Catalysed by 8-amino-7-oxononanoate synthase: bioF (ASUIS_0326).
2) New starting compound: Pimeloyl-CoA => 8-Amino-7-oxononanoate. Pimeloyl-CoA + L-Alanine <=> 8-Amino-7-oxononanoate + CoA + CO2 (R03210, EC 2.3.1.47). Catalysed by 8-amino-7-oxononanoate synthase: bioF.
3) 8-Amino-7-oxononanoate => 7,8-Diaminononanoate. S-Adenosyl-L-methionine + 8-Amino-7-oxononanoate <=> S-Adenosyl-4-methylthio-2-oxobutanoate + 7,8-Diaminononanoate (R03231, EC 2.6.1.62). Catalysed by adenosylmethionine---8-amino-7-oxononanoate aminotransferase: bioA (ASUIS_1877).
4) 7,8-Diaminononanoate => Dethiobiotin. ATP + 7,8-Diaminononanoate + CO2 <=> ADP + Orthophosphate + Dethiobiotin (R03182, EC 6.3.3.3). Catalysed by dethiobiotin synthetase: bioD (ASUIS_2140).
5) Dethiobiotin => Biotin. Dethiobiotin + Sulfur donor + 2 S-Adenosyl-L-methionine + 2 e- + 2 H+ <=> Biotin + 2 L-Methionine + 2 5'-Deoxyadenosine (R01078, EC 2.8.1.6). Catalysed by biotin synthase: bioB (ASUIS_2477).

## Pimeloyl-ACP biosynthesis, BioC-BioH pathway, malonyl-ACP => pimeloyl-ACP (module M00572, partly present)
1) Malonyl-[acyl-carrier protein] => Malonyl-[acp] methyl ester. S-Adenosyl-L-methionine + Malonyl-[acyl-carrier protein] <=> S-Adenosyl-L-homocysteine + Malonyl-[acp] methyl ester (R09543, EC 2.1.1.197). Catalysed by malonyl-CoA O-methyltransferase: ASUIS_2551.
2) Malonyl-[acp] methyl ester => 3-Ketoglutaryl-[acp] methyl ester. Malonyl-[acp] methyl ester + Malonyl-[acyl-carrier protein] <=> 3-Ketoglutaryl-[acp] methyl ester + CO2 + Acyl-carrier protein (R10115, EC 2.3.1.179). Catalysed by 3-oxoacyl-[acyl-carrier-protein] synthase II: fabF (ASUIS_2311).
3) 3-Ketoglutaryl-[acp] methyl ester => 3-Hydroxyglutaryl-[acp] methyl ester. 3-Ketoglutaryl-[acp] methyl ester + NADPH + H+ <=> 3-Hydroxyglutaryl-[acp] methyl ester + NADP+ (R10116, EC 1.1.1.100). Catalysed by 3-oxoacyl-[acyl-carrier protein] reductase: ASUIS_1964, fabG (ASUIS_2309), ASUIS_2456.
4) 3-Hydroxyglutaryl-[acp] methyl ester => Enoylglutaryl-[acp] methyl ester. 3-Hydroxyglutaryl-[acp] methyl ester <=> Enoylglutaryl-[acp] methyl ester + H2O (R10117, EC 4.2.1.59). Catalysed by 3-hydroxyacyl-[acyl-carrier-protein] dehydratase: fabZ (ASUIS_2513).
5) Enoylglutaryl-[acp] methyl ester => Glutaryl-[acp] methyl ester. Enoylglutaryl-[acp] methyl ester + NADPH + H+ <=> Glutaryl-[acp] methyl ester + NADP+ (R10118, EC 1.3.1.10). Catalysed by enoyl-[acyl-carrier protein] reductase I: fabI (ASUIS_2378).
6) Glutaryl-[acp] methyl ester => 3-Ketopimeloyl-[acp] methyl ester. Glutaryl-[acp] methyl ester + Malonyl-[acyl-carrier protein] <=> 3-Ketopimeloyl-[acp] methyl ester + CO2 + Acyl-carrier protein (R10119, EC 2.3.1.179). Catalysed by 3-oxoacyl-[acyl-carrier-protein] synthase II: fabF.
7) 3-Ketopimeloyl-[acp] methyl ester => 3-Hydroxypimeloyl-[acp] methyl ester. 3-Ketopimeloyl-[acp] methyl ester + NADPH + H+ <=> 3-Hydroxypimeloyl-[acp] methyl ester + NADP+ (R10120, EC 1.1.1.100). Catalysed by 3-oxoacyl-[acyl-carrier protein] reductase: ASUIS_1964, fabG, ASUIS_2456.
8) 3-Hydroxypimeloyl-[acp] methyl ester => Enoylpimeloyl-[acp] methyl ester. 3-Hydroxypimeloyl-[acp] methyl ester <=> Enoylpimeloyl-[acp] methyl ester + H2O (R10121, EC 4.2.1.59). Catalysed by 3-hydroxyacyl-[acyl-carrier-protein] dehydratase: fabZ.
9) Enoylpimeloyl-[acp] methyl ester => Pimeloyl-[acyl-carrier protein] methyl ester. Enoylpimeloyl-[acp] methyl ester + NADPH + H+ <=> Pimeloyl-[acyl-carrier protein] methyl ester + NADP+ (R10122, EC 1.3.1.10). Catalysed by enoyl-[acyl-carrier protein] reductase I: fabI.
10) Pimeloyl-[acyl-carrier protein] methyl ester => Pimeloyl-[acyl-carrier protein]. Reaction R09725. No gene is listed for this step.

## Further reactions
- 8-Amino-7-(carboxyamino)nonanoate => Dethiobiotin. 8-Amino-7-(carboxyamino)nonanoate + ATP <=> Dethiobiotin + ADP + Orthophosphate (R12934, EC 6.3.3.3). Catalysed by dethiobiotin synthetase: bioD.
- Biotin => Biotinyl-5'-AMP. ATP + Biotin <=> Diphosphate + Biotinyl-5'-AMP (R01074, EC 6.3.4.15). Catalysed by BirA family transcriptional regulator, biotin operon repressor / biotin---[acetyl-CoA-carboxylase] ligase: birA (ASUIS_1837).
- Biotinyl-5'-AMP => Holo-[carboxylase]. Biotinyl-5'-AMP + Apo-[carboxylase] <=> AMP + Holo-[carboxylase] (R05145, EC 6.3.4.15). Catalysed by BirA family transcriptional regulator, biotin operon repressor / biotin---[acetyl-CoA-carboxylase] ligase: birA.

## Modules complete in this genome
- Biotin biosynthesis, pimeloyl-ACP/CoA => biotin (M00123)
